Phosphatidylethanolamine biosynthesis in Pontibacter lucknowensis

Class: Phospholipid metabolism. Proteins placed by automatic annotation (unreviewed entries).

Sub-pathway: phosphatidylethanolamine from CDP-diacylglycerol
Step 2 of 2: phosphatidylserine decarboxylase (EC 4.1.1.65). Genes: psd (SAMN05421545_0883, A0A1N6UH85)
  a 1,2-diacyl-sn-glycero-3-phospho-L-serine + H(+) = a 1,2-diacyl-sn-glycero-3-phosphoethanolamine + CO2 [RHEA:20828]
